CTP biosynthesis via de novo pathway in Jeotgalibacillus alimentarius

Class: Pyrimidine metabolism. Proteins placed by automatic annotation (unreviewed entries).

Sub-pathway: UDP from UMP (UMPK route)
Step 1 of 1: UMP kinase (EC 2.7.4.22). Genes: pyrH (KP77_18760, A0A0C2W1M2)
  UMP + ATP = UDP + ADP [RHEA:24400]

Sub-pathway: CTP from UDP
Step 2 of 2: CTP synthase (glutamine hydrolyzing) (EC 6.3.4.2). Genes: pyrG (KP77_29640, A0A0C2R162)
  UTP + L-glutamine + ATP + H2O = CTP + L-glutamate + ADP + phosphate + 2 H(+) [RHEA:26426]
  UTP + NH4(+) + ATP = CTP + ADP + phosphate + 2 H(+) [RHEA:16597]
  L-glutamine + H2O = L-glutamate + NH4(+) [RHEA:15889]
